# Aminoacyl-tRNA biosynthesis - Acinetobacter proteolyticus
KEGG pathway aprl00970
Organism: Acinetobacter proteolyticus (Prokaryotes > Bacteria > other Gammaproteobacteria > Acinetobacter)
Derived from the reference map by orthology, which does not show that the pathway is active here.
Only part of this genome's gene assignments is listed here.
Class: Genetic Information Processing > Translation

[Reactions]
* L-Tyrosine => L-Tyrosyl-tRNA(Tyr). ATP + L-Tyrosine + tRNA(Tyr) <=> AMP + Diphosphate + L-Tyrosyl-tRNA(Tyr) (R02918, EC 6.1.1.1). Catalysed by tyrosyl-tRNA synthetase: tyrS (PY247_05705).
* L-Arginine => L-Arginyl-tRNA(Arg). ATP + L-Arginine + tRNA(Arg) <=> AMP + Diphosphate + L-Arginyl-tRNA(Arg) (R03646, EC 6.1.1.19). Catalysed by arginyl-tRNA synthetase: argS (PY247_04660).
* L-Asparaginyl-tRNA(Asn) => L-Aspartyl-tRNA(Asn). L-Asparaginyl-tRNA(Asn) + L-Glutamate + Orthophosphate + ADP <=> L-Aspartyl-tRNA(Asn) + L-Glutamine + ATP + H2O (R04212, EC 6.3.5.6). Catalysed by aspartyl-tRNA(Asn)/glutamyl-tRNA(Gln) amidotransferase subunit A: gatA (PY247_01385); aspartyl-tRNA(Asn)/glutamyl-tRNA(Gln) amidotransferase subunit B: gatB (PY247_01390); aspartyl-tRNA(Asn)/glutamyl-tRNA(Gln) amidotransferase subunit C: gatC (PY247_01380).
* L-Glutamine => Glutaminyl-tRNA. ATP + L-Glutamine + tRNA(Gln) <=> AMP + Diphosphate + Glutaminyl-tRNA (R03652, EC 6.1.1.18). Catalysed by glutaminyl-tRNA synthetase: PY247_13805.
* Glutaminyl-tRNA => L-Glutamyl-tRNA(Gln). Glutaminyl-tRNA + L-Glutamate + Orthophosphate + ADP <=> L-Glutamyl-tRNA(Gln) + L-Glutamine + ATP + H2O (R03905, EC 6.3.5.7). Catalysed by aspartyl-tRNA(Asn)/glutamyl-tRNA(Gln) amidotransferase subunit A: gatA; aspartyl-tRNA(Asn)/glutamyl-tRNA(Gln) amidotransferase subunit B: gatB; aspartyl-tRNA(Asn)/glutamyl-tRNA(Gln) amidotransferase subunit C: gatC.
* Glycine => Glycyl-tRNA(Gly). ATP + Glycine + tRNA(Gly) <=> AMP + Diphosphate + Glycyl-tRNA(Gly) (R03654, EC 6.1.1.14). Catalysed by glycyl-tRNA synthetase alpha chain: glyQ (PY247_07585); glycyl-tRNA synthetase beta chain: glyS (PY247_07575).
* L-Isoleucine => L-Isoleucyl-tRNA(Ile). ATP + L-Isoleucine + tRNA(Ile) <=> AMP + Diphosphate + L-Isoleucyl-tRNA(Ile) (R03656, EC 6.1.1.5). Catalysed by isoleucyl-tRNA synthetase: ileS (PY247_05405).
* L-Lysine => L-Lysyl-tRNA. ATP + L-Lysine + tRNA(Lys) <=> AMP + Diphosphate + L-Lysyl-tRNA (R03658, EC 6.1.1.6). Catalysed by lysyl-tRNA synthetase, class II: lysS (PY247_21000).
* L-Methionine => L-Methionyl-tRNA. ATP + L-Methionine + tRNA(Met) <=> AMP + Diphosphate + L-Methionyl-tRNA (R03659, EC 6.1.1.10). Catalysed by methionyl-tRNA synthetase: metG (PY247_09875).
* L-Methionyl-tRNA + 10-Formyltetrahydrofolate <=> Tetrahydrofolate + N-Formylmethionyl-tRNA (R03940, EC 2.1.2.9). Catalysed by methionyl-tRNA formyltransferase: fmt (PY247_05780).
* L-Phenylalanine => L-Phenylalanyl-tRNA(Phe). ATP + L-Phenylalanine + tRNA(Phe) <=> AMP + Diphosphate + L-Phenylalanyl-tRNA(Phe) (R03660, EC 6.1.1.20). Catalysed by phenylalanyl-tRNA synthetase alpha chain: pheS (PY247_09175).
* L-Proline => L-Prolyl-tRNA(Pro). ATP + L-Proline + tRNA(Pro) <=> AMP + Diphosphate + L-Prolyl-tRNA(Pro) (R03661, EC 6.1.1.15). Catalysed by prolyl-tRNA synthetase: PY247_01605.
* L-Serine => L-Seryl-tRNA(Ser). ATP + L-Serine + tRNA(Ser) <=> AMP + Diphosphate + L-Seryl-tRNA(Ser) (R03662, EC 6.1.1.11). Catalysed by seryl-tRNA synthetase: serS (PY247_01005).
* L-Threonine => L-Threonyl-tRNA(Thr). ATP + L-Threonine + tRNA(Thr) <=> AMP + Diphosphate + L-Threonyl-tRNA(Thr) (R03663, EC 6.1.1.3). Catalysed by threonyl-tRNA synthetase: thrS (PY247_09100).
* L-Tryptophan => L-Tryptophanyl-tRNA(Trp). ATP + L-Tryptophan + tRNA(Trp) <=> AMP + Diphosphate + L-Tryptophanyl-tRNA(Trp) (R03664, EC 6.1.1.2). Catalysed by tryptophanyl-tRNA synthetase: trpS (PY247_00820).
* L-Valine => L-Valyl-tRNA(Val). ATP + L-Valine + tRNA(Val) <=> AMP + Diphosphate + L-Valyl-tRNA(Val) (R03665, EC 6.1.1.9). Catalysed by valyl-tRNA synthetase: PY247_01095.
* L-Glutamate => L-Glutamyl-tRNA(Glu). tRNA(Glu) + L-Glutamate + ATP <=> L-Glutamyl-tRNA(Glu) + Diphosphate + AMP (R05578, EC 6.1.1.17). Catalysed by glutamyl-tRNA synthetase: gltX (PY247_07045).
* L-Serine => L-Seryl-tRNA(Sec). ATP + L-Serine + tRNA(Sec) <=> AMP + Diphosphate + L-Seryl-tRNA(Sec) (R08218, EC 6.1.1.11). Catalysed by seryl-tRNA synthetase: serS.

[Other genes on the map]
* PY247_21125: tRNA-Asn [K14220]
* PY247_21135: tRNA-Asn [K14220]
* PY247_10305: tRNA-Gln [K14223]
* PY247_09520: tRNA-His [K14226]
* PY247_20500: tRNA-Trp [K14235]
